Clusters of the STRING functional association network
Organism: Solanum tuberosum

Mixed, incl. Reverse transcriptase, RNA-dependent DNA polymerase, and GAG-pre-integrase domain: M0ZUX7_SOLTU, M1A5B6_SOLTU, M1A664_SOLTU, M1A7P8_SOLTU, M1AGK2_SOLTU, M1AR77_SOLTU, M1AVM4_SOLTU, M1AZF9_SOLTU, M1B084_SOLTU, M1B1W5_SOLTU, M1BMX3_SOLTU, M1BRP8_SOLTU, M1BZ62_SOLTU, M1BZG8_SOLTU, M1C2H1_SOLTU, M1C2J2_SOLTU, M1C4P9_SOLTU, M1C8D2_SOLTU, M1CDU4_SOLTU, M1CU18_SOLTU, M1CVN7_SOLTU, M1CW99_SOLTU, M1D6V6_SOLTU, M1D8Y3_SOLTU, M1DII2_SOLTU, M1DK54_SOLTU, M1DKM4_SOLTU
Mixed, incl. Reverse transcriptase, RNA-dependent DNA polymerase, and DDE transposase retroviral integrase sub-family: M0ZUX7_SOLTU, M1A664_SOLTU, M1A7P8_SOLTU, M1AGK2_SOLTU, M1AVM4_SOLTU, M1AZF9_SOLTU, M1B084_SOLTU, M1B1W5_SOLTU, M1C4P9_SOLTU, M1CDU4_SOLTU, M1D6V6_SOLTU, M1D8Y3_SOLTU, M1DII2_SOLTU
Mixed, incl. Reverse transcriptase, RNA-dependent DNA polymerase, and DDE transposase retroviral integrase sub-family: M1A664_SOLTU, M1A7P8_SOLTU, M1AGK2_SOLTU, M1B1W5_SOLTU, M1C4P9_SOLTU, M1D8Y3_SOLTU
Mixed, incl. GAG-pre-integrase domain, and Reverse transcriptase, RNA-dependent DNA polymerase: M1A5B6_SOLTU, M1AR77_SOLTU, M1BMX3_SOLTU, M1BZG8_SOLTU, M1C2H1_SOLTU, M1C2J2_SOLTU, M1C8D2_SOLTU, M1CU18_SOLTU, M1CVN7_SOLTU, M1DK54_SOLTU, M1DKM4_SOLTU
Mixed, incl. GAG-pre-integrase domain, and Reverse transcriptase, RNA-dependent DNA polymerase: M1AR77_SOLTU, M1BZG8_SOLTU, M1C2H1_SOLTU, M1C8D2_SOLTU, M1CU18_SOLTU
Mostly uncharacterized, incl. Cold shock protein domain, and RNA recognition motif. (a.k.a. RRM, RBD, or RNP domain): M0ZQS0_SOLTU, M0ZT45_SOLTU, M0ZUQ3_SOLTU, M0ZVC8_SOLTU, M0ZVR3_SOLTU, M1A7V2_SOLTU, M1AAT8_SOLTU, M1ACD0_SOLTU, M1ADU0_SOLTU, M1AHF2_SOLTU, M1ALL1_SOLTU, M1B771_SOLTU, M1B8T4_SOLTU, M1BH20_SOLTU, M1BHG8_SOLTU, M1BMG8_SOLTU, M1BN02_SOLTU, M1BQC6_SOLTU, M1C0M5_SOLTU, M1C1B0_SOLTU, M1CMD4_SOLTU, M1CTC5_SOLTU, M1CYS1_SOLTU, M1D738_SOLTU, M1D7N7_SOLTU, M1D8B2_SOLTU, M1DE27_SOLTU, M1DEB8_SOLTU, M1DVU2_SOLTU, M1DXT2_SOLTU, M1DYI6_SOLTU
Mixed, incl. Cold shock protein domain, and RNA recognition motif. (a.k.a. RRM, RBD, or RNP domain): M0ZQS0_SOLTU, M0ZT45_SOLTU, M0ZUQ3_SOLTU, M0ZVC8_SOLTU, M0ZVR3_SOLTU, M1A7V2_SOLTU, M1AAT8_SOLTU, M1ACD0_SOLTU, M1ADU0_SOLTU, M1AHF2_SOLTU, M1ALL1_SOLTU, M1B771_SOLTU, M1B8T4_SOLTU, M1BH20_SOLTU, M1BHG8_SOLTU, M1BMG8_SOLTU, M1BN02_SOLTU, M1BQC6_SOLTU, M1C0M5_SOLTU, M1C1B0_SOLTU, M1D738_SOLTU, M1D7N7_SOLTU, M1D8B2_SOLTU, M1DE27_SOLTU, M1DXT2_SOLTU, M1DYI6_SOLTU
Mixed, incl. Cold shock protein domain, and RNA recognition motif. (a.k.a. RRM, RBD, or RNP domain): M0ZQS0_SOLTU, M0ZUQ3_SOLTU, M0ZVC8_SOLTU, M0ZVR3_SOLTU, M1A7V2_SOLTU, M1AAT8_SOLTU, M1ACD0_SOLTU, M1AHF2_SOLTU, M1ALL1_SOLTU, M1BH20_SOLTU, M1BHG8_SOLTU, M1BMG8_SOLTU, M1BN02_SOLTU, M1BQC6_SOLTU, M1C1B0_SOLTU, M1D738_SOLTU, M1D7N7_SOLTU, M1D8B2_SOLTU, M1DE27_SOLTU, M1DXT2_SOLTU, M1DYI6_SOLTU
Mixed, incl. RNA recognition motif. (a.k.a. RRM, RBD, or RNP domain), and Cold shock protein domain: M0ZQS0_SOLTU, M0ZUQ3_SOLTU, M0ZVR3_SOLTU, M1A7V2_SOLTU, M1AAT8_SOLTU, M1ACD0_SOLTU, M1AHF2_SOLTU, M1ALL1_SOLTU, M1BH20_SOLTU, M1BMG8_SOLTU, M1BN02_SOLTU, M1BQC6_SOLTU, M1C1B0_SOLTU, M1D8B2_SOLTU, M1DE27_SOLTU, M1DXT2_SOLTU
Mixed, incl. PTBP1-like, RNA recognition motif 2, and Regulation of cell fate determination: M0ZQS0_SOLTU, M0ZVR3_SOLTU, M1AAT8_SOLTU, M1AHF2_SOLTU, M1BH20_SOLTU, M1BMG8_SOLTU, M1BN02_SOLTU, M1BQC6_SOLTU, M1C1B0_SOLTU, M1D8B2_SOLTU
Mixed, incl. HnRNP-L/PTB, and Regulation of cell fate determination: M1AHF2_SOLTU, M1BH20_SOLTU, M1BMG8_SOLTU, M1BN02_SOLTU, M1C1B0_SOLTU
Mixed, incl. DNA topoisomerase type II (double strand cut, ATP-hydrolyzing) activity, and Homologous chromosome pairing at meiosis: M0ZGU5_SOLTU, M0ZHL4_SOLTU, M0ZIJ4_SOLTU, M1AAE8_SOLTU, M1AF75_SOLTU, M1AGH0_SOLTU, M1ALG1_SOLTU, M1AN31_SOLTU, M1AQE1_SOLTU, M1AS84_SOLTU, M1AVT6_SOLTU, M1AW70_SOLTU, M1AWL9_SOLTU, M1AZL7_SOLTU, M1B2M8_SOLTU, M1B4S5_SOLTU, M1B4Z4_SOLTU, M1B871_SOLTU, M1BFE9_SOLTU, M1BFG6_SOLTU, M1BFG7_SOLTU, M1BKK1_SOLTU, M1BLK8_SOLTU, M1BNC2_SOLTU, M1BZD7_SOLTU, M1C0B8_SOLTU, M1C3F1_SOLTU, M1C9N0_SOLTU, M1C9R4_SOLTU, M1CGP5_SOLTU, M1CJP8_SOLTU, M1CMQ9_SOLTU, TOP6A, M1CU93_SOLTU, M1CXJ5_SOLTU, M1CXJ6_SOLTU, M1CZR2_SOLTU, M1D6S3_SOLTU, M1DCY5_SOLTU, M1DKG6_SOLTU
Mixed, incl. DNA topoisomerase type II (double strand cut, ATP-hydrolyzing) activity, and Homologous chromosome pairing at meiosis: M0ZGU5_SOLTU, M0ZHL4_SOLTU, M0ZIJ4_SOLTU, M1AN31_SOLTU, M1AQE1_SOLTU, M1AS84_SOLTU, M1AVT6_SOLTU, M1AW70_SOLTU, M1AZL7_SOLTU, M1B2M8_SOLTU, M1B4S5_SOLTU, M1B4Z4_SOLTU, M1B871_SOLTU, M1BFE9_SOLTU, M1BFG6_SOLTU, M1BFG7_SOLTU, M1BKK1_SOLTU, M1BLK8_SOLTU, M1BNC2_SOLTU, M1BZD7_SOLTU, M1C0B8_SOLTU, M1C9N0_SOLTU, M1CGP5_SOLTU, M1CJP8_SOLTU, TOP6A, M1CU93_SOLTU, M1CXJ5_SOLTU, M1CXJ6_SOLTU, M1CZR2_SOLTU, M1D6S3_SOLTU, M1DCY5_SOLTU, M1DKG6_SOLTU
DNA topoisomerase type II (double strand cut, ATP-hydrolyzing) activity, and Homologous chromosome pairing at meiosis: M0ZGU5_SOLTU, M0ZHL4_SOLTU, M0ZIJ4_SOLTU, M1AN31_SOLTU, M1AS84_SOLTU, M1AVT6_SOLTU, M1AW70_SOLTU, M1AZL7_SOLTU, M1B2M8_SOLTU, M1B4S5_SOLTU, M1B4Z4_SOLTU, M1B871_SOLTU, M1BFG6_SOLTU, M1BFG7_SOLTU, M1BKK1_SOLTU, M1BLK8_SOLTU, M1BNC2_SOLTU, M1BZD7_SOLTU, M1C0B8_SOLTU, M1CGP5_SOLTU, M1CJP8_SOLTU, TOP6A, M1CU93_SOLTU, M1CXJ5_SOLTU, M1CXJ6_SOLTU, M1CZR2_SOLTU, M1D6S3_SOLTU
DNA topoisomerase type II (double strand cut, ATP-hydrolyzing) activity, and Homologous chromosome pairing at meiosis: M0ZGU5_SOLTU, M0ZHL4_SOLTU, M0ZIJ4_SOLTU, M1AN31_SOLTU, M1AS84_SOLTU, M1AVT6_SOLTU, M1AW70_SOLTU, M1AZL7_SOLTU, M1BFG6_SOLTU, M1BFG7_SOLTU, M1BLK8_SOLTU, M1BNC2_SOLTU, M1BZD7_SOLTU, M1C0B8_SOLTU, M1CGP5_SOLTU, M1CJP8_SOLTU, TOP6A, M1CU93_SOLTU, M1CXJ5_SOLTU, M1CXJ6_SOLTU, M1CZR2_SOLTU, M1D6S3_SOLTU
DNA topoisomerase type II (double strand cut, ATP-hydrolyzing) complex, and Chiasma assembly: M0ZHL4_SOLTU, M0ZIJ4_SOLTU, M1AN31_SOLTU, M1AVT6_SOLTU, M1AW70_SOLTU, M1AZL7_SOLTU, M1BFG6_SOLTU, M1BFG7_SOLTU, M1BNC2_SOLTU, M1BZD7_SOLTU, M1C0B8_SOLTU, M1CJP8_SOLTU, TOP6A, M1CU93_SOLTU, M1CXJ5_SOLTU, M1CXJ6_SOLTU
DNA topoisomerase type II (double strand cut, ATP-hydrolyzing) activity: M1AVT6_SOLTU, M1AW70_SOLTU, M1BFG6_SOLTU, M1BNC2_SOLTU, M1C0B8_SOLTU, TOP6A, M1CXJ5_SOLTU, M1CXJ6_SOLTU
Meiotic DNA double-strand break formation, and Regulation of reciprocal meiotic recombination: M0ZGU5_SOLTU, M1AS84_SOLTU, M1BLK8_SOLTU, M1CGP5_SOLTU, M1CZR2_SOLTU, M1D6S3_SOLTU
FANCM-MHF complex, and Condensed nuclear chromosome: M1B2M8_SOLTU, M1B4S5_SOLTU, M1B4Z4_SOLTU, M1B871_SOLTU, M1BKK1_SOLTU
Mixed, incl. E2F Family, and Monopolar spindle attachment to meiosis I kinetochore: M1AQE1_SOLTU, M1BFE9_SOLTU, M1C9N0_SOLTU, M1DCY5_SOLTU, M1DKG6_SOLTU
Mixed, incl. SUN domain, and SMN complex: M1AAE8_SOLTU, M1AF75_SOLTU, M1AGH0_SOLTU, M1AWL9_SOLTU, M1C3F1_SOLTU, M1C9R4_SOLTU, M1CMQ9_SOLTU
Lysine-acetylated histone binding, and Outer kinetochore: M0ZGK8_SOLTU, M0ZTB7_SOLTU, M0ZV72_SOLTU, M1AEZ5_SOLTU, M1APL7_SOLTU, M1ASX5_SOLTU, M1ASX6_SOLTU, M1AXB3_SOLTU, M1B2U8_SOLTU, M1B2U9_SOLTU, M1BA93_SOLTU, M1BCG0_SOLTU, M1BN79_SOLTU, M1BRJ8_SOLTU, M1C8B8_SOLTU, M1CHK0_SOLTU, M1CLW6_SOLTU, M1CPC3_SOLTU, M1CQ08_SOLTU, M1CXB0_SOLTU, M1CY10_SOLTU, M1D1C7_SOLTU, M1D3M4_SOLTU, M1D436_SOLTU, M1D9X8_SOLTU, M1DA01_SOLTU, M1DAL5_SOLTU, M1DBK2_SOLTU, M1DCF3_SOLTU, M1DCL9_SOLTU, M1DFP4_SOLTU, M1DGK1_SOLTU, M1DJ77_SOLTU, M1DJW3_SOLTU, M1DJY9_SOLTU, M1DR23_SOLTU, M1DRC4_SOLTU, M1DRN4_SOLTU, M1DS43_SOLTU, M1DSF5_SOLTU, M1DSX5_SOLTU, M1DTY0_SOLTU, M1DUY6_SOLTU, M1DW19_SOLTU, M1DX36_SOLTU, M1DX45_SOLTU, M1DX61_SOLTU, M1DYI2_SOLTU, M1DZZ5_SOLTU
Lysine-acetylated histone binding, and Outer kinetochore: M0ZGK8_SOLTU, M0ZTB7_SOLTU, M0ZV72_SOLTU, M1AEZ5_SOLTU, M1APL7_SOLTU, M1ASX5_SOLTU, M1ASX6_SOLTU, M1AXB3_SOLTU, M1B2U8_SOLTU, M1B2U9_SOLTU, M1BA93_SOLTU, M1BCG0_SOLTU, M1BN79_SOLTU, M1BRJ8_SOLTU, M1C8B8_SOLTU, M1CHK0_SOLTU, M1CLW6_SOLTU, M1CPC3_SOLTU, M1CQ08_SOLTU, M1CXB0_SOLTU, M1CY10_SOLTU, M1D1C7_SOLTU, M1D436_SOLTU, M1D9X8_SOLTU, M1DA01_SOLTU, M1DAL5_SOLTU, M1DFP4_SOLTU, M1DGK1_SOLTU, M1DJ77_SOLTU, M1DJW3_SOLTU, M1DJY9_SOLTU, M1DR23_SOLTU, M1DRC4_SOLTU, M1DRN4_SOLTU, M1DS43_SOLTU, M1DSF5_SOLTU, M1DSX5_SOLTU, M1DTY0_SOLTU, M1DUY6_SOLTU, M1DX36_SOLTU, M1DX45_SOLTU, M1DX61_SOLTU, M1DYI2_SOLTU, M1DZZ5_SOLTU
Lysine-acetylated histone binding, and Outer kinetochore: M0ZGK8_SOLTU, M0ZTB7_SOLTU, M0ZV72_SOLTU, M1AEZ5_SOLTU, M1ASX5_SOLTU, M1ASX6_SOLTU, M1AXB3_SOLTU, M1B2U8_SOLTU, M1B2U9_SOLTU, M1BA93_SOLTU, M1BCG0_SOLTU, M1BN79_SOLTU, M1BRJ8_SOLTU, M1CHK0_SOLTU, M1CPC3_SOLTU, M1CQ08_SOLTU, M1CXB0_SOLTU, M1CY10_SOLTU, M1D1C7_SOLTU, M1D436_SOLTU, M1D9X8_SOLTU, M1DA01_SOLTU, M1DAL5_SOLTU, M1DFP4_SOLTU, M1DGK1_SOLTU, M1DJW3_SOLTU, M1DR23_SOLTU, M1DRC4_SOLTU, M1DRN4_SOLTU, M1DS43_SOLTU, M1DSF5_SOLTU, M1DSX5_SOLTU, M1DTY0_SOLTU, M1DUY6_SOLTU, M1DX36_SOLTU, M1DX45_SOLTU, M1DX61_SOLTU, M1DYI2_SOLTU, M1DZZ5_SOLTU
Lysine-acetylated histone binding, and Outer kinetochore: M0ZGK8_SOLTU, M0ZTB7_SOLTU, M0ZV72_SOLTU, M1AEZ5_SOLTU, M1ASX5_SOLTU, M1ASX6_SOLTU, M1AXB3_SOLTU, M1B2U8_SOLTU, M1B2U9_SOLTU, M1BA93_SOLTU, M1BCG0_SOLTU, M1BN79_SOLTU, M1BRJ8_SOLTU, M1CHK0_SOLTU, M1CPC3_SOLTU, M1CQ08_SOLTU, M1CXB0_SOLTU, M1D1C7_SOLTU, M1D436_SOLTU, M1D9X8_SOLTU, M1DA01_SOLTU, M1DAL5_SOLTU, M1DGK1_SOLTU, M1DR23_SOLTU, M1DRC4_SOLTU, M1DS43_SOLTU, M1DSX5_SOLTU, M1DTY0_SOLTU, M1DUY6_SOLTU, M1DX36_SOLTU, M1DX45_SOLTU, M1DX61_SOLTU, M1DYI2_SOLTU, M1DZZ5_SOLTU
Lysine-acetylated histone binding, and Outer kinetochore: M0ZGK8_SOLTU, M0ZTB7_SOLTU, M0ZV72_SOLTU, M1AEZ5_SOLTU, M1ASX5_SOLTU, M1ASX6_SOLTU, M1AXB3_SOLTU, M1B2U8_SOLTU, M1B2U9_SOLTU, M1BCG0_SOLTU, M1BN79_SOLTU, M1BRJ8_SOLTU, M1CHK0_SOLTU, M1CQ08_SOLTU, M1CXB0_SOLTU, M1D1C7_SOLTU, M1D436_SOLTU, M1D9X8_SOLTU, M1DA01_SOLTU, M1DAL5_SOLTU, M1DRC4_SOLTU, M1DS43_SOLTU, M1DSX5_SOLTU, M1DTY0_SOLTU, M1DUY6_SOLTU, M1DX36_SOLTU, M1DX45_SOLTU, M1DX61_SOLTU, M1DZZ5_SOLTU
Lysine-acetylated histone binding, and Outer kinetochore: M0ZGK8_SOLTU, M1ASX5_SOLTU, M1ASX6_SOLTU, M1AXB3_SOLTU, M1B2U8_SOLTU, M1B2U9_SOLTU, M1BCG0_SOLTU, M1BN79_SOLTU, M1BRJ8_SOLTU, M1CHK0_SOLTU, M1CQ08_SOLTU, M1D1C7_SOLTU, M1D436_SOLTU, M1DAL5_SOLTU, M1DRC4_SOLTU, M1DS43_SOLTU, M1DSX5_SOLTU, M1DTY0_SOLTU, M1DUY6_SOLTU, M1DX36_SOLTU, M1DX61_SOLTU
Mixed, incl. Outer kinetochore, and Flowering-promoting factor 1: M0ZGK8_SOLTU, M1ASX5_SOLTU, M1ASX6_SOLTU, M1AXB3_SOLTU, M1B2U8_SOLTU, M1B2U9_SOLTU, M1BCG0_SOLTU, M1BN79_SOLTU, M1CHK0_SOLTU, M1CQ08_SOLTU, M1D1C7_SOLTU, M1D436_SOLTU, M1DAL5_SOLTU, M1DS43_SOLTU, M1DTY0_SOLTU, M1DX61_SOLTU
Flowering-promoting factor 1, and Phagocytosis: M0ZGK8_SOLTU, M1ASX5_SOLTU, M1ASX6_SOLTU, M1D1C7_SOLTU, M1DAL5_SOLTU
Outer kinetochore, and Callus formation: M1B2U8_SOLTU, M1B2U9_SOLTU, M1BN79_SOLTU, M1CQ08_SOLTU, M1D436_SOLTU
Histone reader activity, and Lysine-acetylated histone binding: M0ZTB7_SOLTU, M1AEZ5_SOLTU, M1CXB0_SOLTU, M1D9X8_SOLTU, M1DZZ5_SOLTU
SANT  SWI3, ADA2, N-CoR and TFIIIB DNA-binding domains: M0ZHL6_SOLTU, M0ZI77_SOLTU, M0ZLH6_SOLTU, M0ZLJ5_SOLTU, M0ZSU0_SOLTU, M0ZTQ2_SOLTU, M1A032_SOLTU, M1A1M3_SOLTU, M1A448_SOLTU, M1A9K4_SOLTU, M1ABB6_SOLTU, M1AF71_SOLTU, M1AF73_SOLTU, M1AF74_SOLTU, M1AGY3_SOLTU, M1AQV1_SOLTU, M1AQV3_SOLTU, M1AYB9_SOLTU, M1B395_SOLTU, M1B5S1_SOLTU, M1B7P0_SOLTU, M1B9E2_SOLTU, M1BH83_SOLTU, M1BH84_SOLTU, M1BJB5_SOLTU, M1BK40_SOLTU, M1BKB2_SOLTU, M1BKN1_SOLTU, M1BKS8_SOLTU, M1BQ30_SOLTU, M1BRU6_SOLTU, M1BXE9_SOLTU, M1C2L6_SOLTU, M1C930_SOLTU, M1C9L3_SOLTU, M1CBE0_SOLTU, M1CEK7_SOLTU, M1CH27_SOLTU, M1CH28_SOLTU, M1CJ44_SOLTU, M1CJI2_SOLTU, M1CKU4_SOLTU, M1CL87_SOLTU, M1CLE1_SOLTU, M1CMB7_SOLTU, M1CMY6_SOLTU, M1CTR2_SOLTU, M1CZH2_SOLTU, M1D2B8_SOLTU, M1D4E9_SOLTU, M1D8J6_SOLTU, M1DB48_SOLTU, M1DC15_SOLTU, M1DDL7_SOLTU, M1DRH7_SOLTU, M1DUE5_SOLTU
SANT  SWI3, ADA2, N-CoR and TFIIIB DNA-binding domains: M0ZHL6_SOLTU, M0ZI77_SOLTU, M0ZLH6_SOLTU, M0ZSU0_SOLTU, M0ZTQ2_SOLTU, M1A032_SOLTU, M1A1M3_SOLTU, M1A448_SOLTU, M1A9K4_SOLTU, M1ABB6_SOLTU, M1AF71_SOLTU, M1AF73_SOLTU, M1AF74_SOLTU, M1AGY3_SOLTU, M1AQV1_SOLTU, M1AQV3_SOLTU, M1B395_SOLTU, M1B5S1_SOLTU, M1B7P0_SOLTU, M1B9E2_SOLTU, M1BH83_SOLTU, M1BH84_SOLTU, M1BJB5_SOLTU, M1BK40_SOLTU, M1BKB2_SOLTU, M1BKN1_SOLTU, M1BKS8_SOLTU, M1BQ30_SOLTU, M1BRU6_SOLTU, M1BXE9_SOLTU, M1C2L6_SOLTU, M1C9L3_SOLTU, M1CBE0_SOLTU, M1CEK7_SOLTU, M1CJ44_SOLTU, M1CJI2_SOLTU, M1CKU4_SOLTU, M1CL87_SOLTU, M1CLE1_SOLTU, M1CMB7_SOLTU, M1CMY6_SOLTU, M1CTR2_SOLTU, M1CZH2_SOLTU, M1D2B8_SOLTU, M1D8J6_SOLTU, M1DB48_SOLTU, M1DC15_SOLTU, M1DDL7_SOLTU, M1DRH7_SOLTU, M1DUE5_SOLTU
SANT  SWI3, ADA2, N-CoR and TFIIIB DNA-binding domains: M0ZHL6_SOLTU, M0ZI77_SOLTU, M0ZLH6_SOLTU, M0ZSU0_SOLTU, M0ZTQ2_SOLTU, M1A032_SOLTU, M1A1M3_SOLTU, M1A448_SOLTU, M1A9K4_SOLTU, M1ABB6_SOLTU, M1AF71_SOLTU, M1AF73_SOLTU, M1AF74_SOLTU, M1AGY3_SOLTU, M1AQV1_SOLTU, M1AQV3_SOLTU, M1B395_SOLTU, M1B5S1_SOLTU, M1BH84_SOLTU, M1BJB5_SOLTU, M1BK40_SOLTU, M1BKB2_SOLTU, M1BKN1_SOLTU, M1BKS8_SOLTU, M1BQ30_SOLTU, M1BXE9_SOLTU, M1C2L6_SOLTU, M1C9L3_SOLTU, M1CBE0_SOLTU, M1CEK7_SOLTU, M1CJI2_SOLTU, M1CKU4_SOLTU, M1CL87_SOLTU, M1CLE1_SOLTU, M1CMB7_SOLTU, M1CMY6_SOLTU, M1CTR2_SOLTU, M1CZH2_SOLTU, M1D2B8_SOLTU, M1D8J6_SOLTU, M1DB48_SOLTU, M1DC15_SOLTU, M1DDL7_SOLTU, M1DRH7_SOLTU, M1DUE5_SOLTU
SANT  SWI3, ADA2, N-CoR and TFIIIB DNA-binding domains: M0ZHL6_SOLTU, M0ZI77_SOLTU, M0ZLH6_SOLTU, M0ZTQ2_SOLTU, M1A1M3_SOLTU, M1A448_SOLTU, M1A9K4_SOLTU, M1ABB6_SOLTU, M1AF71_SOLTU, M1AF73_SOLTU, M1AF74_SOLTU, M1AGY3_SOLTU, M1AQV1_SOLTU, M1AQV3_SOLTU, M1B395_SOLTU, M1B5S1_SOLTU, M1BH84_SOLTU, M1BJB5_SOLTU, M1BK40_SOLTU, M1BQ30_SOLTU, M1BXE9_SOLTU, M1C2L6_SOLTU, M1C9L3_SOLTU, M1CBE0_SOLTU, M1CEK7_SOLTU, M1CJI2_SOLTU, M1CKU4_SOLTU, M1CL87_SOLTU, M1CLE1_SOLTU, M1CMB7_SOLTU, M1CMY6_SOLTU, M1CTR2_SOLTU, M1CZH2_SOLTU, M1D2B8_SOLTU, M1D8J6_SOLTU, M1DB48_SOLTU, M1DC15_SOLTU, M1DDL7_SOLTU, M1DRH7_SOLTU, M1DUE5_SOLTU
MYB-like transcription factor EOBI/EOBII-like, plant, and SANT  SWI3, ADA2, N-CoR and TFIIIB DNA-binding domains: M0ZHL6_SOLTU, M0ZI77_SOLTU, M0ZLH6_SOLTU, M0ZTQ2_SOLTU, M1A448_SOLTU, M1A9K4_SOLTU, M1ABB6_SOLTU, M1AF71_SOLTU, M1AF73_SOLTU, M1AF74_SOLTU, M1AQV1_SOLTU, M1AQV3_SOLTU, M1B395_SOLTU, M1B5S1_SOLTU, M1BH84_SOLTU, M1BJB5_SOLTU, M1BK40_SOLTU, M1BQ30_SOLTU, M1BXE9_SOLTU, M1C2L6_SOLTU, M1C9L3_SOLTU, M1CBE0_SOLTU, M1CEK7_SOLTU, M1CJI2_SOLTU, M1CL87_SOLTU, M1CLE1_SOLTU, M1CMB7_SOLTU, M1CZH2_SOLTU, M1D2B8_SOLTU, M1D8J6_SOLTU, M1DB48_SOLTU, M1DC15_SOLTU, M1DDL7_SOLTU, M1DRH7_SOLTU, M1DUE5_SOLTU
MYB-like transcription factor EOBI/EOBII-like, plant, and SANT  SWI3, ADA2, N-CoR and TFIIIB DNA-binding domains: M0ZI77_SOLTU, M0ZLH6_SOLTU, M0ZTQ2_SOLTU, M1A448_SOLTU, M1A9K4_SOLTU, M1ABB6_SOLTU, M1AF73_SOLTU, M1AF74_SOLTU, M1AQV1_SOLTU, M1B395_SOLTU, M1B5S1_SOLTU, M1BJB5_SOLTU, M1BK40_SOLTU, M1BQ30_SOLTU, M1BXE9_SOLTU, M1C2L6_SOLTU, M1C9L3_SOLTU, M1CBE0_SOLTU, M1CEK7_SOLTU, M1CJI2_SOLTU, M1CL87_SOLTU, M1CLE1_SOLTU, M1CMB7_SOLTU, M1CZH2_SOLTU, M1DB48_SOLTU, M1DC15_SOLTU, M1DDL7_SOLTU, M1DRH7_SOLTU, M1DUE5_SOLTU
MYB-like transcription factor EOBI/EOBII-like, plant, and SANT  SWI3, ADA2, N-CoR and TFIIIB DNA-binding domains: M0ZI77_SOLTU, M0ZLH6_SOLTU, M0ZTQ2_SOLTU, M1A448_SOLTU, M1A9K4_SOLTU, M1AF74_SOLTU, M1B5S1_SOLTU, M1BJB5_SOLTU, M1BQ30_SOLTU, M1C2L6_SOLTU, M1C9L3_SOLTU, M1CEK7_SOLTU, M1CLE1_SOLTU, M1CMB7_SOLTU, M1DB48_SOLTU, M1DC15_SOLTU, M1DDL7_SOLTU, M1DUE5_SOLTU
MYB-like transcription factor EOBI/EOBII-like, plant, and SANT  SWI3, ADA2, N-CoR and TFIIIB DNA-binding domains: M0ZI77_SOLTU, M0ZLH6_SOLTU, M1A448_SOLTU, M1B5S1_SOLTU, M1BJB5_SOLTU, M1BQ30_SOLTU, M1C9L3_SOLTU, M1CLE1_SOLTU, M1CMB7_SOLTU, M1DB48_SOLTU, M1DC15_SOLTU, M1DUE5_SOLTU
Mixed, incl. MYB-like transcription factor EOBI/EOBII-like, plant, and Positive regulation of auxin mediated signaling pathway: M0ZI77_SOLTU, M0ZLH6_SOLTU, M1B5S1_SOLTU, M1BJB5_SOLTU, M1C9L3_SOLTU, M1DC15_SOLTU
